# Caffeine metabolism - Perca flavescens (yellow perch)
KEGG pathway pflv00232
Organism: Perca flavescens (yellow perch) (Eukaryotes > Animals > Fishes > other Teleostei)
The steps and any description are KEGG's general ones. This genome's genes are matched to them by orthology.
Class: Metabolism > Biosynthesis of other secondary metabolites

## Reactions
1,3,7-Trimethyluric acid => 3,6,8-Trimethylallantoin. 1,3,7-Trimethyluric acid + Oxygen + 2 H2O <=> 3,6,8-Trimethylallantoin + CO2 + Hydrogen peroxide (R07981, EC 1.7.3.3). Catalysed by urate oxidase: uox (114561451).
1,7-Dimethylxanthine <=> 5-Acetylamino-6-formylamino-3-methyluracil (R07940, EC 2.3.1.5). Catalysed by arylamine N-acetyltransferase: 114558570.
